# Rwdd3
Organism: Rattus norvegicus (translated from human by orthology)
Identifier: P0C7N0
Protein name: RWD domain-containing protein 3

Regulation collected from pathway and interaction resources:
- Binding partners, no direction known: A0A8I6ADL6 [HPRD, SPIKE; PMID 17956732]; Ube2i [HINT, IntAct, SPIKE; PMID 17956732, 25918163]